Organism: Canis lupus familiaris

Ligands in cell-cell communication lists:
- SLURP1: listed by ConnectomeDB2025; inferred from the human pair; PMID 29545933
- SLURP2: listed by ConnectomeDB2025; inferred from the human pair; PMID 27485575
- ZP3 (Zona pellucida sperm-binding protein 3): listed by ConnectomeDB2025; inferred from the human pair; PMID 22577141

Receptor: CHRNA7